(R)-pantothenate biosynthesis in Mycobacterium simiae

Class: Cofactor biosynthesis. Proteins placed by automatic annotation (unreviewed entries).

Sub-pathway: (R)-pantoate from 3-methyl-2-oxobutanoate
Step 1 of 2: 3-methyl-2-oxobutanoate hydroxymethyltransferase (EC 2.1.2.11). Genes: panB (B5M45_01690, A0A1X0YH89), panB (F0Q45_00380, A0A5B1BXS3)
  (6R)-5,10-methylene-5,6,7,8-tetrahydrofolate + 3-methyl-2-oxobutanoate + H2O = 2-dehydropantoate + (6S)-5,6,7,8-tetrahydrofolate [RHEA:11824]
Step 2 of 2: 2-dehydropantoate 2-reductase (EC 1.1.1.169). Genes: B5M45_21390 (A0A1X0XZB0)
  (R)-pantoate + NADP(+) = 2-dehydropantoate + NADPH + H(+) [RHEA:16233]

Sub-pathway: beta-alanine from L-aspartate
Step 1 of 1: aspartate 1-decarboxylase (EC 4.1.1.11). Genes: panD (B5M45_26130, A0A1X0XQ96), panD (F0Q45_18150, A0A5B1BN50), panD (F0Q45_14985, A0A5B1BPV3)
  L-aspartate + H(+) = beta-alanine + CO2 [RHEA:19497]

Sub-pathway: (R)-pantothenate from (R)-pantoate and beta-alanine
Step 1 of 1: pantoate--beta-alanine ligase (AMP-forming) (EC 6.3.2.1). Genes: panC (B5M45_26135, A0A1X0XQ53), panC (F0Q45_18145, A0A5B1BPH7)
  (R)-pantoate + beta-alanine + ATP = (R)-pantothenate + AMP + diphosphate + H(+) [RHEA:10912]
